# Protein modification > acetylation

Organism: Carica papaya
Source: MapMan bin assignment (PLAZA 5.0)

Protein modification > acetylation > NatA N-terminal acetylase complex (1):
Cpa.g.sc125.49

Protein modification > acetylation > NatB N-terminal acetylase complex (3):
- Cpa.g.sc2.355
- Cpa.g.sc2.356
- Cpa.g.sc52.44

Protein modification > acetylation > NatC N-terminal acetylase complex (2):
Cpa.g.sc70.64 Cpa.g.sc46.51

Protein modification > acetylation > N-terminal acetylase (NatD) (1):
Cpa.g.sc3.338

Protein modification > acetylation > N-terminal acetylase (NatE) (1):
- Cpa.g.sc91.31

Protein modification > acetylation > N-terminal acetylase (NAA70) (1):
- Cpa.g.sc53.85

Identifier: 18.2
Parent bin: Protein modification
Child terms with annotated genes: Protein modification > acetylation > NatA N-terminal acetylase complex (1); Protein modification > acetylation > NatB N-terminal acetylase complex (3); Protein modification > acetylation > NatC N-terminal acetylase complex (2); Protein modification > acetylation > N-terminal acetylase (NatD) (1); Protein modification > acetylation > N-terminal acetylase (NatE) (1); Protein modification > acetylation > N-terminal acetylase (NAA70) (1)
